EMBL GEMs Arenibacter algicola SMS7: Nucleotides and nucleic acids
Organism: Arenibacter algicola SMS7
4 reactions and 3 genes.
The model file names no subsystems; reactions are grouped by the subsystem or pathway that their identifiers have in BiGG, VMH, KEGG or MetaCyc, so a group may be only a fragment of its pathway.

1. Deoxycytidine kinase, EC 2.7.1.145, 2.7.1.213, 2.7.1.74
   ATP + Deoxycytidine => ADP + DCMP + H+  (cytosol)
   Genes: WP_031445163.1

2. Deoxyinosine kinase
   ATP + Deoxyinosine => ADP + DIMP  (cytosol)
   Genes: WP_093978512.1

3. Phosphoribosylaminoimidazole synthetase, EC 6.3.3.1
   ATP + 2-(Formamido)-N1-(5-phospho-D-ribosyl)acetamidine => ADP + 5-amino-1-(5-phospho-D-ribosyl)imidazole + H+ + Phosphate  (cytosol)
   Genes: WP_093980324.1

4. Uricase, EC 1.7.3.3
   2 H2O + O2 + Urate => Allantoin + CO2 + Hydrogen peroxide  (cytosol)